Organism: Deinococcus humi. Proteins placed by automatic annotation (unreviewed entries).

Sub-pathway: dimethylallyl diphosphate from (2E)-4-hydroxy-3-methylbutenyl diphosphate
Step 1 of 1: 4-hydroxy-3-methylbut-2-enyl diphosphate reductase (EC 1.17.7.4). Genes: ispH (HNQ08_000748, A0A7W8NED0)
  dimethylallyl diphosphate + 2 oxidized [2Fe-2S]-[ferredoxin] + H2O = (2E)-4-hydroxy-3-methylbut-2-enyl diphosphate + 2 reduced [2Fe-2S]-[ferredoxin] + 2 H(+) [RHEA:24825]
  isopentenyl diphosphate + 2 oxidized [2Fe-2S]-[ferredoxin] + H2O = (2E)-4-hydroxy-3-methylbut-2-enyl diphosphate + 2 reduced [2Fe-2S]-[ferredoxin] + 2 H(+) [RHEA:24488]

Pathway: dimethylallyl diphosphate biosynthesis (isoprenoid biosynthesis) in Deinococcus humi.
